Organism: Eucalyptus grandis
Source: MapMan bin assignment (PLAZA 5.0)

Genes assigned to this bin (1):
- LOC104420540 (phospholipase A-2-activating protein)

MapMan bin: Protein homeostasis > ubiquitin-proteasome system > membrane-associated protein degradation > ER-associated protein degradation (ERAD) > substrate processing > ubiquitin-binding adaptor (UFD3)
Identifier: 19.2.4.2.3.2
Parent bin: Protein homeostasis > ubiquitin-proteasome system > membrane-associated protein degradation > ER-associated protein degradation (ERAD) > substrate processing
